Organism: Terriglobus roseus DSM 18391. Proteins placed by automatic annotation (unreviewed entries).

Member: UDP-glucose--hexose-1-phosphate uridylyltransferase (EC 2.7.7.12). Genes: Terro_4305 (I3ZMN4)
  alpha-D-galactose 1-phosphate + UDP-alpha-D-glucose = alpha-D-glucose 1-phosphate + UDP-alpha-D-galactose [RHEA:13989]
Member: UDP-glucose 4-epimerase (EC 5.1.3.2). Genes: Terro_3468 (I3ZKB4)
  UDP-alpha-D-glucose = UDP-alpha-D-galactose [RHEA:22168]

Pathway: galactose metabolism (carbohydrate metabolism) in Terriglobus roseus DSM 18391.
